A KEGG organism pathway
Organism: Actinoalloteichus hoggarensis (Prokaryotes > Bacteria > Actinomycetota > Actinoalloteichus)
The steps and any description are KEGG's general ones. This genome's genes are matched to them by orthology.

Reactions
  L-Glutamate => gamma-L-Glutamyl-L-cysteine. ATP + L-Glutamate + L-Cysteine <=> ADP + Orthophosphate + gamma-L-Glutamyl-L-cysteine (R00894, EC 6.3.2.2). Catalysed by glutamate---cysteine ligase: gshA1 (AHOG_10775), gshA2 (AHOG_21305); glutamate---cysteine ligase / carboxylate-amine ligase: ybdK1 (AHOG_13270).
  5-Oxoproline => L-Glutamate. ATP + 5-Oxoproline + 2 H2O <=> ADP + Orthophosphate + L-Glutamate (R00251, EC 3.5.2.9). Catalysed by 5-oxoprolinase (ATP-hydrolysing) subunit A: AHOG_09055.
  Glutathione => Cys-Gly + L-Glutamate. Glutathione + H2O <=> Cys-Gly + L-Glutamate (R00494, EC 3.4.19.13). Catalysed by gamma-glutamyltranspeptidase / glutathione hydrolase: ggt (AHOG_22115), ywrD (AHOG_18060).
  Cys-Gly => Glycine + L-Cysteine. Cys-Gly + H2O <=> L-Cysteine + Glycine (R00899, EC 3.4.11.1, 3.4.11.2). Catalysed by leucyl aminopeptidase: pepA2 (AHOG_22990), pepA1 (AHOG_04400); aminopeptidase N: pepN1 (AHOG_07440).
  Glutathione + L-Amino acid => (5-L-Glutamyl)-L-amino acid + Cys-Gly. Glutathione + L-Amino acid <=> Cys-Gly + (5-L-Glutamyl)-L-amino acid (R01262, EC 2.3.2.2). Catalysed by gamma-glutamyltranspeptidase / glutathione hydrolase: ggt, ywrD.
  R-S-Glutathione => R-S-Cysteinylglycine + L-Glutamate. R-S-Glutathione + H2O <=> R-S-Cysteinylglycine + L-Glutamate (R03916, EC 2.3.2.2). Catalysed by gamma-glutamyltranspeptidase / glutathione hydrolase: ggt, ywrD.
  R-S-Cysteinylglycine => S-Substituted L-cysteine + Glycine. R-S-Cysteinylglycine + H2O <=> S-Substituted L-cysteine + Glycine (R04951, EC 3.4.11.1, 3.4.11.2). Catalysed by leucyl aminopeptidase: pepA2, pepA1; aminopeptidase N: pepN1.
  NADP+ => NADPH. Isocitrate + NADP+ <=> 2-Oxoglutarate + CO2 + NADPH + H+ (R00267, EC 1.1.1.42). Catalysed by isocitrate dehydrogenase: icd (AHOG_25420).
  NADP+ => NADPH. 6-Phospho-D-gluconate + NADP+ <=> D-Ribulose 5-phosphate + CO2 + NADPH + H+ (R01528, EC 1.1.1.44). Catalysed by 6-phosphogluconate dehydrogenase: gntZ (AHOG_00015), gndA (AHOG_18790).
  NADP+ => NADPH. beta-D-Glucose 6-phosphate + NADP+ <=> D-Glucono-1,5-lactone 6-phosphate + NADPH + H+ (R02736, EC 1.1.1.363, 1.1.1.49). Catalysed by glucose-6-phosphate 1-dehydrogenase: zwf (AHOG_11700).

The pathway described above: Glutathione metabolism - Actinoalloteichus hoggarensis
KEGG pathway ahg00480
Class: Metabolism > Metabolism of other amino acids
